Terpenoid backbone biosynthesis in Physeter macrocephalus
Subsystem of 9755 (GEMsforTrophicLevels), a genome-scale metabolic model of Physeter macrocephalus. It holds 16 reactions and 16 genes.

1. HMR_6901, EC 2.5.1.91
   farnesyl-PP + 7 isopentenyl-pPP => all-trans-decaprenyl-diphosphate + 7 PPi  (cytosol)
   Genes: PDSS1 or PDSS2

2. HMR_6903, EC 2.5.1.39
   4-hydroxybenzoate + all-trans-decaprenyl-diphosphate => 3-decaprenyl-4-hydroxybenzoate + PPi  (mitochondria)
   Genes: ENSPCTG00005002042 or COQ2

3. HMR_6904, EC 1.14.13.-
   3-decaprenyl-4-hydroxybenzoate + H+ + NADPH + O2 => 3,4-dihydroxy-5-all-trans-decaprenylbenzoate + H2O + NADP+  (mitochondria)
   Genes: COQ6

4. HMR_6905, EC 2.1.1.114
   3,4-dihydroxy-5-all-trans-decaprenylbenzoate + SAM => 3-methoxy-4-hydroxy-5-all-trans-decaprenylbenzoate + H+ + SAH  (mitochondria)
   Genes: COQ3

5. HMR_6906, EC 4.1.1.-
   3-methoxy-4-hydroxy-5-all-trans-decaprenylbenzoate + H+ => 2-methoxy-6-(all-trans-decaprenyl)phenol + CO2  (mitochondria)

6. HMR 6907 (HMR_6907), EC 1.14.13.-
   2-methoxy-6-(all-trans-decaprenyl)phenol + H+ + NADPH + O2 => 2-methoxy-6-all trans-decaprenyl-2-methoxy-1,4-benzoquinol + H2O + NADP+  (mitochondria)
   Genes: COQ6

7. 2-Methoxy-6-Polyprenyl-1, 4-Benzoquinol Methylase (HMR_6908), EC 2.1.1.201
   2-methoxy-6-all trans-decaprenyl-2-methoxy-1,4-benzoquinol + SAM => 6-methoxy-3-methyl-2-all-trans-decaprenyl-1,4-benzoquinol + H+ + SAH  (mitochondria)
   Genes: COQ5

8. HMR 6909 (HMR_6909), EC 1.14.-.-
   6-methoxy-3-methyl-2-all-trans-decaprenyl-1,4-benzoquinol + H+ + NADPH + O2 => 3-demethylubiquinol-10 + H2O + NADP+  (mitochondria)
   Genes: COQ7

9. 3-Demethylubiquinol 3-O-Methyltransferase (HMR_6910), EC 2.1.1.64
   3-demethylubiquinol-10 + SAM => H+ + SAH + ubiquinol  (mitochondria)
   Genes: COQ3

10. HMR_7170, EC 1.8.3.5, 1.8.3.6
   farnesylcysteine + H2O + O2 => 2-trans,6-trans-farnesal + cysteine + H2O2  (cytosol)
   Genes: PCYOX1

11. HMR_7165
   [protein] + cysteine => [protein]-L-cysteine + H2O  (cytosol)

12. HMR_7166, EC 2.5.1.58
   [protein]-L-cysteine + farnesyl-PP => PPi + S-farnesyl-protein  (cytosol)
   Genes: ((ENSPCTG00005017099 or FNTA) and FNTB) or FNTB

13. HMR_7167, EC 3.4.22.-
   H2O + S-farnesyl-protein => [protein C terminal]-S-farnesyl-L-cysteine + protein N terminal  (cytosol)
   Genes: ZMPSTE24

14. HMR_7168, EC 2.1.1.100
   [protein C terminal]-S-farnesyl-L-cysteine + SAM => [protein C terminal]-S-farnesyl-L-cysteine-methyl ester + SAH  (cytosol)
   Genes: ICMT or LOC112067426

15. HMR_7169
   [protein C terminal]-S-farnesyl-L-cysteine-methyl ester + H2O => protein C terminal + S-[(2E,6E)-farnesyl]-L-cysteine methyl ester  (cytosol)

16. HMR_9722, EC 1.6.5.2
   H+ + NADH + phylloquinone => NAD+ + phylloquinol  (cytosol)
   Genes: NQO1